Reactions with no subsystem in Pseudogracilibacillus sp. (part 1 of 2)
Subsystem of Pseudogracilibacillus_sp__MAG_01__testmultiplegenomes_RAST_fbamodel_SEED_model (TheMEMOLab/SalmonMicrobialGenomeAtlas_SMGA), a genome-scale metabolic model of Pseudogracilibacillus sp.. It holds 179 reactions and 174 genes.

1. succinate dehyrdogenase (rxn10126_c0)
   FADH2 + Ubiquinone-8 -> FAD + H+ + Ubiquinol-8  (cytosol_0)
   Genes: Pseudogracilibacillus_sp._MAG_01__testmultiplegenomes.RAST.CDS.517

2. D glucose 6 phosphate aldose ketose isomerase (rxn00558_c0), EC 5.3.1.9
   D-glucose-6-phosphate <-> D-fructose-6-phosphate  (cytosol_0)
   Genes: Pseudogracilibacillus_sp._MAG_01__testmultiplegenomes.RAST.CDS.1243

3. 3-Hydroxy-2-methylpropanoate:NAD+ oxidoreductase (rxn01480_c0), EC 1.1.1.31
   NAD + 3-Hydroxyisobutyrate <-> NADH + H+ + 3-Oxo-2-methylpropanoate  (cytosol_0)
   Genes: Pseudogracilibacillus_sp._MAG_01__testmultiplegenomes.RAST.CDS.1549

4. Dihydrolipoamide:NAD+ oxidoreductase (rxn01241_c0), EC 1.8.1.4
   NAD + Dihydrolipoamide <-> NADH + H+ + Lipoamide  (cytosol_0)
   Genes: Pseudogracilibacillus_sp._MAG_01__testmultiplegenomes.RAST.CDS.381

5. FACOAL160(ISO) (rxn05250_c0), EC 6.2.1.3
   ATP + CoA + fa6 -> PPi + AMP + fa6coa  (cytosol_0)
   Genes: Pseudogracilibacillus_sp._MAG_01__testmultiplegenomes.RAST.CDS.532 or Pseudogracilibacillus_sp._MAG_01__testmultiplegenomes.RAST.CDS.1471 or Pseudogracilibacillus_sp._MAG_01__testmultiplegenomes.RAST.CDS.105 or Pseudogracilibacillus_sp._MAG_01__testmultiplegenomes.RAST.CDS.531 or Pseudogracilibacillus_sp._MAG_01__testmultiplegenomes.RAST.CDS.1343 or Pseudogracilibacillus_sp._MAG_01__testmultiplegenomes.RAST.CDS.240 or Pseudogracilibacillus_sp._MAG_01__testmultiplegenomes.RAST.CDS.1098 or Pseudogracilibacillus_sp._MAG_01__testmultiplegenomes.RAST.CDS.1474 or Pseudogracilibacillus_sp._MAG_01__testmultiplegenomes.RAST.CDS.1099 or Pseudogracilibacillus_sp._MAG_01__testmultiplegenomes.RAST.CDS.594

6. Acyl carrier protein acetyltransferase (rxn05457_c0)
   CoA + Myristoyl-ACP <-> Myristoyl-CoA + ACP  (cytosol_0)
   Genes: Pseudogracilibacillus_sp._MAG_01__testmultiplegenomes.RAST.CDS.366

7. stearyl-ACP:[acyl-carrier-protein] transferase (rxn05459_c0), EC 2.3.1.3
   CoA + H+ + Octodecanoyl-ACP <-> strcoa + ACP  (cytosol_0)
   Genes: Pseudogracilibacillus_sp._MAG_01__testmultiplegenomes.RAST.CDS.366

8. GramNegativeBiomass auto biomass (bio1)
   0.0144834 dCTP + 0.00280616 Ubiquinone-8 + 0.00280616 Tetrahydrofolate + 0.285438 L-Lysine + 35.5403 H2O + Protein biosynthesis + 0.00280616 ACP + 0.50987 Glycine + 0.00280616 Riboflavin + 0.00280616 NAD + DNA replication + 0.120677 L-Tyrosine + 0.219088 L-Glutamate + 0.00280616 Mg + 0.00280616 Sulfate + 0.00280616 Calomide + 0.0144834 dGTP + 0.0175595 TTP + 0.00280616 Putrescine + 0.00280616 FAD + 0.00280616 GSH + 0.00280616 Cu2+ + 0.00280616 BIOT + RNA transcription + 0.00280616 5-Methyltetrahydrofolate + 0.00280616 Fe2+ + 0.00280616 Siroheme + 0.241799 L-Isoleucine + 0.375389 L-Leucine + 0.135407 GTP + 0.00280616 FMN + 0.184355 L-Proline + 0.00280616 Co2+ + 0.427934 L-Alanine + 0.00280616 10-Formyltetrahydrofolate + 0.0311453 Phosphatidylglycerol dioctadecanoyl + 0.00280616 UDP-N-acetylglucosamine + 0.0472019 L-Tryptophan + 0.00280616 TPP + 0.00280616 Ca2+ + 0.352233 L-Valine + 0.179456 L-Serine + 0.00280616 CoA + 0.0250106 core oligosaccharide lipid A + 0.0311453 Stearoylcardiolipin (B. subtilis) + 0.219088 L-Glutamine + 0.127801 L-Methionine + 0.0792636 L-Histidine + 0.154519 L-Phenylalanine + 0.00280616 NADP + 0.00280616 fe3 + 0.00280616 Menaquinone 8 + 0.246697 L-Arginine + 0.00280616 Zn2+ + 0.00280616 2-Demethylmenaquinone 8 + 40.1102 ATP + 0.0250106 Peptidoglycan polymer (n subunits) + 0.200831 L-Asparagine + 0.00280616 Mn2+ + 0.0761465 L-Cysteine + 0.200831 L-Aspartate + 0.00280616 Spermidine + 0.00280616 Heme + 0.0250106 Bactoprenyl diphosphate + 0.00280616 S-Adenosyl-L-methionine + 0.00280616 K+ + 0.211073 L-Threonine + 0.0841036 CTP + 0.00280616 Pyridoxal phosphate + 0.0311453 phosphatidylethanolamine dioctadecanoyl + 0.0175595 dATP + 0.00280616 Cl- + 0.0908319 UTP -> Biomass + 40 ADP + 39.9972 Phosphate + 0.0250106 Peptidoglycan polymer (n-1 subunits) + 0.00280616 apo-ACP + 40 H+ + 0.484604 PPi + 0.00280616 Cobinamide + 0.00280616 Dimethylbenzimidazole  (cytosol_0)

9. Teichoic acid (glucose substituted) export (rxn10195_c0), EC 3.6.3.40
   Prenol-45n teichoic acid-glucose substituted + Peptidoglycan polymer (n-1 subunits) <-> H+ + Undecaprenylphosphate + glycerol teichoic acid (n=45), linked, glucose substituted  (cytosol_0)
   Genes: Pseudogracilibacillus_sp._MAG_01__testmultiplegenomes.RAST.CDS.754

10. Teichoic acid (unsubstituted) export (rxn10194_c0), EC 3.6.3.40
   Prenol-45n teichoic acid + Peptidoglycan polymer (n-1 subunits) <-> H+ + Undecaprenylphosphate + glycerol teichoic acid (n=45), linked, unsubstituted  (cytosol_0)
   Genes: Pseudogracilibacillus_sp._MAG_01__testmultiplegenomes.RAST.CDS.754

11. Teichoic acid (D-alanine substituted) export (rxn10196_c0), EC 3.6.3.40
   Prenol-45n teichoic acid-alanine substituted + Peptidoglycan polymer (n-1 subunits) <-> H+ + Undecaprenylphosphate + glycerol teichoic acid (n=45), linked, D-ala substituted  (cytosol_0)
   Genes: Pseudogracilibacillus_sp._MAG_01__testmultiplegenomes.RAST.CDS.754

12. Peptidoglycan subunit synthesis (rxn10199_c0)
   Undecaprenyl-diphospho-N-acetylmuramoyl--N-acetylglucosamine-L-ala-D-glu-meso-2-6-diaminopimeloyl-D-ala-D-ala + Peptidoglycan polymer (n-1 subunits) <-> Bactoprenyl diphosphate + Peptidoglycan polymer (n subunits)  (cytosol_0)
   Genes: Pseudogracilibacillus_sp._MAG_01__testmultiplegenomes.RAST.CDS.1554 or Pseudogracilibacillus_sp._MAG_01__testmultiplegenomes.RAST.CDS.1614 or Pseudogracilibacillus_sp._MAG_01__testmultiplegenomes.RAST.CDS.403 or Pseudogracilibacillus_sp._MAG_01__testmultiplegenomes.RAST.CDS.1002 or Pseudogracilibacillus_sp._MAG_01__testmultiplegenomes.RAST.CDS.438

13. DNA replication (rxn13783_c0)
   -> DNA replication  (cytosol_0)
   Genes: Pseudogracilibacillus_sp._MAG_01__testmultiplegenomes.RAST.CDS.854 or (Pseudogracilibacillus_sp._MAG_01__testmultiplegenomes.RAST.CDS.241 and Pseudogracilibacillus_sp._MAG_01__testmultiplegenomes.RAST.CDS.928 and Pseudogracilibacillus_sp._MAG_01__testmultiplegenomes.RAST.CDS.1671 and (Pseudogracilibacillus_sp._MAG_01__testmultiplegenomes.RAST.CDS.43 or Pseudogracilibacillus_sp._MAG_01__testmultiplegenomes.RAST.CDS.887) and Pseudogracilibacillus_sp._MAG_01__testmultiplegenomes.RAST.CDS.927 and Pseudogracilibacillus_sp._MAG_01__testmultiplegenomes.RAST.CDS.1048 and Pseudogracilibacillus_sp._MAG_01__testmultiplegenomes.RAST.CDS.1533 and Pseudogracilibacillus_sp._MAG_01__testmultiplegenomes.RAST.CDS.1193 and Pseudogracilibacillus_sp._MAG_01__testmultiplegenomes.RAST.CDS.371 and Pseudogracilibacillus_sp._MAG_01__testmultiplegenomes.RAST.CDS.860 and (Pseudogracilibacillus_sp._MAG_01__testmultiplegenomes.RAST.CDS.1106 or Pseudogracilibacillus_sp._MAG_01__testmultiplegenomes.RAST.CDS.1145) and Pseudogracilibacillus_sp._MAG_01__testmultiplegenomes.RAST.CDS.124) or Pseudogracilibacillus_sp._MAG_01__testmultiplegenomes.RAST.CDS.1154

14. aminopeptidase (rxn12637_c0), EC 3.4.13.18
   H2O + gly-asp-L <-> Glycine + L-Aspartate  (cytosol_0)
   Genes: Pseudogracilibacillus_sp._MAG_01__testmultiplegenomes.RAST.CDS.960 or Pseudogracilibacillus_sp._MAG_01__testmultiplegenomes.RAST.CDS.1355 or Pseudogracilibacillus_sp._MAG_01__testmultiplegenomes.RAST.CDS.1271

15. Gly-Phe aminopeptidase (rxn12846_c0), EC 3.4.11.2
   H2O + Gly-Phe <-> Glycine + L-Phenylalanine  (cytosol_0)
   Genes: Pseudogracilibacillus_sp._MAG_01__testmultiplegenomes.RAST.CDS.960 or Pseudogracilibacillus_sp._MAG_01__testmultiplegenomes.RAST.CDS.1355 or Pseudogracilibacillus_sp._MAG_01__testmultiplegenomes.RAST.CDS.1271

16. aminopeptidase (rxn12641_c0), EC 3.4.13.18
   H2O + L-alanylglycine <-> Glycine + L-Alanine  (cytosol_0)
   Genes: Pseudogracilibacillus_sp._MAG_01__testmultiplegenomes.RAST.CDS.960 or Pseudogracilibacillus_sp._MAG_01__testmultiplegenomes.RAST.CDS.1355 or Pseudogracilibacillus_sp._MAG_01__testmultiplegenomes.RAST.CDS.1271

17. Gly-Try aminopeptidase (rxn12847_c0), EC 3.4.11.2
   H2O + Gly-Tyr <-> Glycine + L-Tyrosine  (cytosol_0)
   Genes: Pseudogracilibacillus_sp._MAG_01__testmultiplegenomes.RAST.CDS.960 or Pseudogracilibacillus_sp._MAG_01__testmultiplegenomes.RAST.CDS.1355 or Pseudogracilibacillus_sp._MAG_01__testmultiplegenomes.RAST.CDS.1271

18. aminopeptidase (rxn12646_c0), EC 3.4.13.18
   H2O + Gly-Gln <-> Glycine + L-Glutamine  (cytosol_0)
   Genes: Pseudogracilibacillus_sp._MAG_01__testmultiplegenomes.RAST.CDS.960 or Pseudogracilibacillus_sp._MAG_01__testmultiplegenomes.RAST.CDS.1355 or Pseudogracilibacillus_sp._MAG_01__testmultiplegenomes.RAST.CDS.1271

19. Gly-Cys aminopeptidase (rxn12844_c0), EC 3.4.11.2
   H2O + Gly-Cys <-> Glycine + L-Cysteine  (cytosol_0)
   Genes: Pseudogracilibacillus_sp._MAG_01__testmultiplegenomes.RAST.CDS.960 or Pseudogracilibacillus_sp._MAG_01__testmultiplegenomes.RAST.CDS.1355 or Pseudogracilibacillus_sp._MAG_01__testmultiplegenomes.RAST.CDS.1271

20. methionyl aminopeptidase (rxn12634_c0)
   H2O + gly-glu-L <-> L-Glutamate + Glycine  (cytosol_0)
   Genes: Pseudogracilibacillus_sp._MAG_01__testmultiplegenomes.RAST.CDS.960 or Pseudogracilibacillus_sp._MAG_01__testmultiplegenomes.RAST.CDS.1355 or Pseudogracilibacillus_sp._MAG_01__testmultiplegenomes.RAST.CDS.1271

21. 10-Formyltetrahydrofolate:L-glutamate ligase (ADP-forming) (rxn01210_c0), EC 6.3.2.12, 6.3.2.17
   ATP + L-Glutamate + 10-Formyltetrahydrofolate -> ADP + Phosphate + H+ + 10-Formyl-THF-L-glutamate  (cytosol_0)
   Genes: Pseudogracilibacillus_sp._MAG_01__testmultiplegenomes.RAST.CDS.855 and Pseudogracilibacillus_sp._MAG_01__testmultiplegenomes.RAST.CDS.855

22. methionyl aminopeptidase (rxn12640_c0)
   H2O + ala-L-glu-L <-> L-Glutamate + L-Alanine  (cytosol_0)
   Genes: Pseudogracilibacillus_sp._MAG_01__testmultiplegenomes.RAST.CDS.960 or Pseudogracilibacillus_sp._MAG_01__testmultiplegenomes.RAST.CDS.1355 or Pseudogracilibacillus_sp._MAG_01__testmultiplegenomes.RAST.CDS.1271

23. methionyl aminopeptidase (rxn12644_c0)
   H2O + ala-L-Thr-L <-> L-Alanine + L-Threonine  (cytosol_0)
   Genes: Pseudogracilibacillus_sp._MAG_01__testmultiplegenomes.RAST.CDS.960 or Pseudogracilibacillus_sp._MAG_01__testmultiplegenomes.RAST.CDS.1355 or Pseudogracilibacillus_sp._MAG_01__testmultiplegenomes.RAST.CDS.1271

24. aminopeptidase (rxn12639_c0), EC 3.4.13.18
   H2O + Ala-Gln <-> L-Alanine + L-Glutamine  (cytosol_0)
   Genes: Pseudogracilibacillus_sp._MAG_01__testmultiplegenomes.RAST.CDS.960 or Pseudogracilibacillus_sp._MAG_01__testmultiplegenomes.RAST.CDS.1355 or Pseudogracilibacillus_sp._MAG_01__testmultiplegenomes.RAST.CDS.1271

25. aminopeptidase (rxn12633_c0), EC 3.4.13.18
   H2O + ala-L-asp-L <-> L-Alanine + L-Aspartate  (cytosol_0)
   Genes: Pseudogracilibacillus_sp._MAG_01__testmultiplegenomes.RAST.CDS.960 or Pseudogracilibacillus_sp._MAG_01__testmultiplegenomes.RAST.CDS.1355 or Pseudogracilibacillus_sp._MAG_01__testmultiplegenomes.RAST.CDS.1271

26. aminopeptidase (rxn12642_c0), EC 3.4.13.18
   H2O + Ala-His <-> L-Alanine + L-Histidine  (cytosol_0)
   Genes: Pseudogracilibacillus_sp._MAG_01__testmultiplegenomes.RAST.CDS.960 or Pseudogracilibacillus_sp._MAG_01__testmultiplegenomes.RAST.CDS.1355 or Pseudogracilibacillus_sp._MAG_01__testmultiplegenomes.RAST.CDS.1271

27. methionyl aminopeptidase (rxn12636_c0)
   H2O + H+ + met-L-ala-L <-> L-Alanine + L-Methionine  (cytosol_0)
   Genes: Pseudogracilibacillus_sp._MAG_01__testmultiplegenomes.RAST.CDS.960 or Pseudogracilibacillus_sp._MAG_01__testmultiplegenomes.RAST.CDS.1355 or Pseudogracilibacillus_sp._MAG_01__testmultiplegenomes.RAST.CDS.1271

28. L methionine thioredoxin disulfide S oxidoreductase L methionine R S oxide forming (rxn07439_c0), EC 1.8.4.14
   H2O + L-Methionine + trdox <-> trdrd + L-Methionine (R)-S-oxide  (cytosol_0)
   Genes: Pseudogracilibacillus_sp._MAG_01__testmultiplegenomes.RAST.CDS.1633

29. O3 acetyl L serine thiosulfate 2 amino 2 carboxyethyltransferase reducing L cysteine forming (rxn05733_c0), EC 2.5.1.47, 2.5.1.49
   H2S2O3 + O-Acetyl-L-serine + trdrd -> Acetate + H+ + Sulfite + L-Cysteine + trdox  (cytosol_0)
   Genes: Pseudogracilibacillus_sp._MAG_01__testmultiplegenomes.RAST.CDS.1542

30. O-Succinyl-L-homoserine succinate-lyase (adding cysteine) (rxn01816_c0), EC 2.5.1.48
   Succinate + H+ + Cystathionine <-> L-Cysteine + O-Succinyl-L-homoserine  (cytosol_0)
   Genes: Pseudogracilibacillus_sp._MAG_01__testmultiplegenomes.RAST.CDS.1505

31. peptide-methionine:thioredoxin-disulfide S-oxidoreductase (rxn07438_c0), EC 1.8.4.12
   H2O + trdox + Peptide-L-methionine <-> trdrd + Peptide-L-methionine (R)-S-oxide  (cytosol_0)
   Genes: Pseudogracilibacillus_sp._MAG_01__testmultiplegenomes.RAST.CDS.54

32. hydrogen peroxide reductase (thioredoxin) (rxn09296_c0), EC 1.11.1.-
   H2O2 + trdrd -> 2 H2O + trdox  (cytosol_0)
   Genes: Pseudogracilibacillus_sp._MAG_01__testmultiplegenomes.RAST.CDS.663

33. aminopeptidase (rxn12635_c0), EC 3.4.13.18
   H2O + Gly-Met <-> Glycine + L-Methionine  (cytosol_0)
   Genes: Pseudogracilibacillus_sp._MAG_01__testmultiplegenomes.RAST.CDS.960 or Pseudogracilibacillus_sp._MAG_01__testmultiplegenomes.RAST.CDS.1355 or Pseudogracilibacillus_sp._MAG_01__testmultiplegenomes.RAST.CDS.1271

34. Gly-Leu aminopeptidase (rxn12845_c0), EC 3.4.11.2
   H2O + Gly-Leu <-> Glycine + L-Leucine  (cytosol_0)
   Genes: Pseudogracilibacillus_sp._MAG_01__testmultiplegenomes.RAST.CDS.960 or Pseudogracilibacillus_sp._MAG_01__testmultiplegenomes.RAST.CDS.1355 or Pseudogracilibacillus_sp._MAG_01__testmultiplegenomes.RAST.CDS.1271

35. methionyl aminopeptidase (rxn12645_c0)
   H2O + gly-asn-L <-> Glycine + L-Asparagine  (cytosol_0)
   Genes: Pseudogracilibacillus_sp._MAG_01__testmultiplegenomes.RAST.CDS.960 or Pseudogracilibacillus_sp._MAG_01__testmultiplegenomes.RAST.CDS.1355 or Pseudogracilibacillus_sp._MAG_01__testmultiplegenomes.RAST.CDS.1271

36. O-Succinylbenzoyl-CoA 1,4-dihydroxy-2-naphthoate-lyase (rxn02898_c0), EC 4.1.3.36
   Succinylbenzoyl-CoA -> CoA + 1-4-Dihydroxy-2-naphthoate  (cytosol_0)
   Genes: Pseudogracilibacillus_sp._MAG_01__testmultiplegenomes.RAST.CDS.908

37. isopentadecanoyl-CDPdiacylglycerol:sn-glycerol-3-phosphate 3-phosphatidyltransferase (rxn10262_c0), EC 2.7.8.5
   Glycerol-3-phosphate + CDP-1,2-diisopentadecanoylglycerol <-> CMP + Diisopentadecanoylphosphatidylglycerophosphate  (cytosol_0)
   Genes: Pseudogracilibacillus_sp._MAG_01__testmultiplegenomes.RAST.CDS.258

38. Methyltransferase (rxn11944_c0), EC 2.1.1.-
   S-Adenosyl-L-methionine + Tetrahydropteroyltri-L-glutamate -> S-Adenosyl-homocysteine + H+ + 5-Methyltetrahydropteroyltri-L-glutamate  (cytosol_0)
   Genes: Pseudogracilibacillus_sp._MAG_01__testmultiplegenomes.RAST.CDS.1507

39. 6-methyl-trans-oct-2-enoyl-ACP:NAD+ oxidoreductase (A-specific) (rxn05434_c0), EC 1.3.1.0
   NADH + H+ + 6-methyl-trans-oct-2-enoyl-ACP -> NAD + 6-methyl-octanoyl-ACP  (cytosol_0)
   Genes: Pseudogracilibacillus_sp._MAG_01__testmultiplegenomes.RAST.CDS.447

40. 12-methyl-trans-tetra-dec-2-enoyl-ACP:NAD+ oxidoreductase (A-specific) (rxn05437_c0), EC 1.3.1.0
   NADH + H+ + 12-methyl-trans-tetra-dec-2-enoyl-ACP -> NAD + 12-methyl-tetra-decanoyl-ACP  (cytosol_0)
   Genes: Pseudogracilibacillus_sp._MAG_01__testmultiplegenomes.RAST.CDS.447

41. 13-methyl-3-oxo-tetra-decanoyl-ACP:NADP+ oxidoreductase (rxn05401_c0), EC 1.1.1.0
   NADPH + H+ + 13-methyl-3-oxo-tetra-decanoyl-ACP <-> NADP + 13-methyl-3-hydroxy-tetra-decanoyl-ACP  (cytosol_0)
   Genes: Pseudogracilibacillus_sp._MAG_01__testmultiplegenomes.RAST.CDS.274

42. UTP pyruvate 2 O phosphotransferase (rxn00460_c0), EC 2.7.1.40
   Pyruvate + UTP -> UDP + Phosphoenolpyruvate + H+  (cytosol_0)
   Genes: Pseudogracilibacillus_sp._MAG_01__testmultiplegenomes.RAST.CDS.918

43. ATP L selenomethione S adenosyltransferase (rxn03264_c0), EC 2.5.1.6
   H2O + ATP + Selenomethionine -> Phosphate + PPi + H+ + Se-Adenosylselenomethionine  (cytosol_0)
   Genes: Pseudogracilibacillus_sp._MAG_01__testmultiplegenomes.RAST.CDS.363

44. (S)-Malate:oxygen oxidoreductase (rxn00264_c0), EC 1.1.3.3
   O2 + L-Malate -> H2O2 + Oxaloacetate  (cytosol_0)
   Genes: Pseudogracilibacillus_sp._MAG_01__testmultiplegenomes.RAST.CDS.740

45. 8-methyl-3-oxo-nonanoyl-ACP:NADP+ oxidoreductase (rxn05418_c0), EC 1.1.1.0
   NADPH + H+ + 8-methyl-3-oxo-nonanoyl-ACP <-> NADP + 8-methyl-3-hydroxy-nonanoyl-ACP  (cytosol_0)
   Genes: Pseudogracilibacillus_sp._MAG_01__testmultiplegenomes.RAST.CDS.274

46. NAD kinase (dTTP) (rxn10060_c0), EC 2.7.1.23
   NAD + TTP -> NADP + H+ + dTDP  (cytosol_0)
   Genes: Pseudogracilibacillus_sp._MAG_01__testmultiplegenomes.RAST.CDS.1196

47. methionyl aminopeptidase (rxn12638_c0)
   H2O + gly-pro-L -> Glycine + L-Proline  (cytosol_0)
   Genes: Pseudogracilibacillus_sp._MAG_01__testmultiplegenomes.RAST.CDS.960 or Pseudogracilibacillus_sp._MAG_01__testmultiplegenomes.RAST.CDS.1355 or Pseudogracilibacillus_sp._MAG_01__testmultiplegenomes.RAST.CDS.1271

48. (S)-2-methylbutanoyl-CoA:oxygen 2,3-oxidoreductase (rxn02268_c0), EC 1.3.99.2
   O2 + 2 2-Methylbutyryl-CoA -> 2 H2O + 2 Tiglyl-CoA  (cytosol_0)
   Genes: Pseudogracilibacillus_sp._MAG_01__testmultiplegenomes.RAST.CDS.541 or Pseudogracilibacillus_sp._MAG_01__testmultiplegenomes.RAST.CDS.1485

49. FACOAL150(anteiso) (rxn05248_c0), EC 6.2.1.3
   ATP + CoA + fa4 -> PPi + AMP + fa4coa  (cytosol_0)
   Genes: Pseudogracilibacillus_sp._MAG_01__testmultiplegenomes.RAST.CDS.594 or Pseudogracilibacillus_sp._MAG_01__testmultiplegenomes.RAST.CDS.1099 or Pseudogracilibacillus_sp._MAG_01__testmultiplegenomes.RAST.CDS.1474 or Pseudogracilibacillus_sp._MAG_01__testmultiplegenomes.RAST.CDS.1343 or Pseudogracilibacillus_sp._MAG_01__testmultiplegenomes.RAST.CDS.240 or Pseudogracilibacillus_sp._MAG_01__testmultiplegenomes.RAST.CDS.531 or Pseudogracilibacillus_sp._MAG_01__testmultiplegenomes.RAST.CDS.1098 or Pseudogracilibacillus_sp._MAG_01__testmultiplegenomes.RAST.CDS.532 or Pseudogracilibacillus_sp._MAG_01__testmultiplegenomes.RAST.CDS.1471 or Pseudogracilibacillus_sp._MAG_01__testmultiplegenomes.RAST.CDS.105

50. anteisopentadecanoyl-CDPdiacylglycerol:sn-glycerol-3-phosphate 3-phosphatidyltransferase (rxn10263_c0), EC 2.7.8.5
   Glycerol-3-phosphate + CDP-1,2-dianteisopentadecanoylglycerol <-> CMP + Dianteisopentadecanoylphosphatidylglycerophosphate  (cytosol_0)
   Genes: Pseudogracilibacillus_sp._MAG_01__testmultiplegenomes.RAST.CDS.258

51. Phosphatidylglycerol synthase (n-C16:0) (rxn09111_c0), EC 2.7.8.5
   Glycerol-3-phosphate + CDP-1,2-dihexadecanoylglycerol <-> CMP + Phosphatidylglycerophosphate dihexadecanoyl  (cytosol_0)
   Genes: Pseudogracilibacillus_sp._MAG_01__testmultiplegenomes.RAST.CDS.258

52. 8-methyl-trans-dec-2-enoyl-ACP:NAD+ oxidoreductase (A-specific) (rxn05435_c0), EC 1.3.1.0
   NADH + H+ + 8-methyl-trans-dec-2-enoyl-ACP -> NAD + 8-methyl-decanoyl-ACP  (cytosol_0)
   Genes: Pseudogracilibacillus_sp._MAG_01__testmultiplegenomes.RAST.CDS.447

53. 14-methyl-trans-pentadec-2-enoyl-ACP:NAD+ oxidoreductase (A-specific) (rxn05450_c0), EC 1.3.1.0
   NADH + H+ + 14-methyl-trans-pentadec-2-enoyl-ACP -> NAD + 14-methyl-pentadecanoyl-ACP  (cytosol_0)
   Genes: Pseudogracilibacillus_sp._MAG_01__testmultiplegenomes.RAST.CDS.447

54. 4-methyl-3-oxo-pentanoyl-ACP:NADP+ oxidoreductase (rxn05410_c0), EC 1.1.1.0
   NADPH + H+ + 4-methyl-3-oxo-pentanoyl-ACP <-> NADP + 4-methyl-3-hydroxy-pentanoyl-ACP  (cytosol_0)
   Genes: Pseudogracilibacillus_sp._MAG_01__testmultiplegenomes.RAST.CDS.274

55. 13-methyl-trans-tetra-dec-2-enoyl-ACP:NAD+ oxidoreductase (A-specific) (rxn05443_c0), EC 1.3.1.0
   NADH + H+ + 13-methyl-trans-tetra-dec-2-enoyl-ACP -> NAD + 13-methyl-tetra-decanoyl-ACP  (cytosol_0)
   Genes: Pseudogracilibacillus_sp._MAG_01__testmultiplegenomes.RAST.CDS.447

56. Phosphatidylglycerol synthase (n-C18:1) (rxn09114_c0), EC 2.7.8.5
   Glycerol-3-phosphate + CDP-1,2-dioctadec-11-enoylglycerol <-> CMP + Phosphatidylglycerophosphate dioctadec-11-enoyl  (cytosol_0)
   Genes: Pseudogracilibacillus_sp._MAG_01__testmultiplegenomes.RAST.CDS.258

57. 10-methyl-3-oxo-undecanoyl-ACP:NADP+ oxidoreductase (rxn05422_c0), EC 1.1.1.0
   NADPH + H+ + 10-methyl-3-oxo-undecanoyl-ACP <-> NADP + 10-methyl-3-hydroxy-undecanoyl-ACP  (cytosol_0)
   Genes: Pseudogracilibacillus_sp._MAG_01__testmultiplegenomes.RAST.CDS.274

58. 5-methyl-3-oxo-hexanoyl-ACP:NADP+ oxidoreductase (rxn05385_c0), EC 1.1.1.0
   NADPH + H+ + 5-methyl-3-oxo-hexanoyl-ACP <-> NADP + 5-methyl-3-hydroxy-hexanoyl-ACP  (cytosol_0)
   Genes: Pseudogracilibacillus_sp._MAG_01__testmultiplegenomes.RAST.CDS.274

59. 5-methyl-3-hydroxy-hexanoyl-ACP hydro-lyase (rxn05386_c0), EC 4.2.1.0
   5-methyl-3-hydroxy-hexanoyl-ACP <-> H2O + 5-methyl-trans-hex-2-enoyl-ACP  (cytosol_0)
   Genes: Pseudogracilibacillus_sp._MAG_01__testmultiplegenomes.RAST.CDS.1081

60. 5-methyl-trans-hex-2-enoyl-ACP:NAD+ oxidoreductase (A-specific) (rxn05439_c0), EC 1.3.1.0
   NADH + H+ + 5-methyl-trans-hex-2-enoyl-ACP -> NAD + 5-methyl-hexanoyl-ACP  (cytosol_0)
   Genes: Pseudogracilibacillus_sp._MAG_01__testmultiplegenomes.RAST.CDS.447

61. 10-methyl-trans-undec-2-enoyl-ACP:NAD+ oxidoreductase (A-specific) (rxn05448_c0), EC 1.3.1.0
   NADH + H+ + 10-methyl-trans-undec-2-enoyl-ACP -> NAD + 10-methyl-undecanoyl-ACP  (cytosol_0)
   Genes: Pseudogracilibacillus_sp._MAG_01__testmultiplegenomes.RAST.CDS.447

62. 6-methyl-trans-hept-2-enoyl-ACP:NAD+ oxidoreductase (A-specific) (rxn05446_c0), EC 1.3.1.0
   NADH + H+ + 6-methyl-trans-hept-2-enoyl-ACP -> NAD + 6-methyl-heptanoyl-ACP  (cytosol_0)
   Genes: Pseudogracilibacillus_sp._MAG_01__testmultiplegenomes.RAST.CDS.447

63. RNA transcription (rxn13784_c0)
   -> RNA transcription  (cytosol_0)
   Genes: Pseudogracilibacillus_sp._MAG_01__testmultiplegenomes.RAST.CDS.852 and (Pseudogracilibacillus_sp._MAG_01__testmultiplegenomes.RAST.CDS.847 or Pseudogracilibacillus_sp._MAG_01__testmultiplegenomes.RAST.CDS.1021 or Pseudogracilibacillus_sp._MAG_01__testmultiplegenomes.RAST.CDS.846) and Pseudogracilibacillus_sp._MAG_01__testmultiplegenomes.RAST.CDS.411 and Pseudogracilibacillus_sp._MAG_01__testmultiplegenomes.RAST.CDS.1155 and (Pseudogracilibacillus_sp._MAG_01__testmultiplegenomes.RAST.CDS.410 or Pseudogracilibacillus_sp._MAG_01__testmultiplegenomes.RAST.CDS.759) and Pseudogracilibacillus_sp._MAG_01__testmultiplegenomes.RAST.CDS.889 and Pseudogracilibacillus_sp._MAG_01__testmultiplegenomes.RAST.CDS.92 and (Pseudogracilibacillus_sp._MAG_01__testmultiplegenomes.RAST.CDS.1021 or Pseudogracilibacillus_sp._MAG_01__testmultiplegenomes.RAST.CDS.847 or Pseudogracilibacillus_sp._MAG_01__testmultiplegenomes.RAST.CDS.846)

64. 3-hydroxyacyl-[acyl-carrier-protein] dehydratase (n-C12:1) (rxn07976_c0), EC 4.2.1.61
   (R)-3-hydroxy-cis-dodec-5-enoyl-[acyl-carrier protein] <-> H2O + trans-3-cis-5-dodecenoyl-[acyl-carrier protein]  (cytosol_0)
   Genes: Pseudogracilibacillus_sp._MAG_01__testmultiplegenomes.RAST.CDS.1081

65. isohexadecanoyl-CDPdiacylglycerol:sn-glycerol-3-phosphate 3-phosphatidyltransferase (rxn10264_c0), EC 2.7.8.5
   Glycerol-3-phosphate + CDP-1,2-diisohexadecanoylglycerol <-> CMP + Diisohexadecanoylphosphatidylglycerophosphate  (cytosol_0)
   Genes: Pseudogracilibacillus_sp._MAG_01__testmultiplegenomes.RAST.CDS.258

66. murein D,D-carboxypeptidase (murein5p4p) (periplasm) (rxn08893_c0), EC 3.4.16.4
   H2O + two linked disacharide pentapeptide and tetrapeptide murein units (uncrosslinked, middle of chain) <-> D-Alanine + two linked disacharide tetrapeptide murein units (uncrosslinked, middle of chain)  (cytosol_0)
   Genes: Pseudogracilibacillus_sp._MAG_01__testmultiplegenomes.RAST.CDS.153 or Pseudogracilibacillus_sp._MAG_01__testmultiplegenomes.RAST.CDS.533 or Pseudogracilibacillus_sp._MAG_01__testmultiplegenomes.RAST.CDS.206 or Pseudogracilibacillus_sp._MAG_01__testmultiplegenomes.RAST.CDS.482

67. murein D,D-carboxypeptidase (murein5px4p) (periplasm) (rxn08890_c0), EC 3.4.16.4
   H2O + two disacharide linked murein units, pentapeptide crosslinked tetrapeptide (A2pm->D-ala) (middle of chain) <-> D-Alanine + two disacharide linked murein units, tetrapeptide corsslinked tetrapeptide (A2pm->D-ala) (middle of chain)  (cytosol_0)
   Genes: Pseudogracilibacillus_sp._MAG_01__testmultiplegenomes.RAST.CDS.153 or Pseudogracilibacillus_sp._MAG_01__testmultiplegenomes.RAST.CDS.533 or Pseudogracilibacillus_sp._MAG_01__testmultiplegenomes.RAST.CDS.482 or Pseudogracilibacillus_sp._MAG_01__testmultiplegenomes.RAST.CDS.206

68. Ferrocytochrome-c:oxygen oxidoreductase (rxn00058_c0), EC 1.7.2.1, 1.9.3.1
   O2 + 4 H+ + 4 Cytochrome c2+ -> 2 H2O + 4 Cytochrome c3+  (cytosol_0)
   Genes: (Pseudogracilibacillus_sp._MAG_01__testmultiplegenomes.RAST.CDS.466 or Pseudogracilibacillus_sp._MAG_01__testmultiplegenomes.RAST.CDS.644) or Pseudogracilibacillus_sp._MAG_01__testmultiplegenomes.RAST.CDS.642 or Pseudogracilibacillus_sp._MAG_01__testmultiplegenomes.RAST.CDS.641 or Pseudogracilibacillus_sp._MAG_01__testmultiplegenomes.RAST.CDS.643

69. 7-methyl-3-oxo-octanoyl-ACP:NADP+ oxidoreductase (rxn05389_c0), EC 1.1.1.0
   NADPH + H+ + 7-methyl-3-oxo-octanoyl-ACP <-> NADP + 7-methyl-3-hydroxy-octanoyl-ACP  (cytosol_0)
   Genes: Pseudogracilibacillus_sp._MAG_01__testmultiplegenomes.RAST.CDS.274

70. 7-methyl-3-hydroxy-octanoyl-ACP hydro-lyase (rxn05390_c0), EC 4.2.1.0
   7-methyl-3-hydroxy-octanoyl-ACP <-> H2O + 7-methyl-trans-oct-2-enoyl-ACP  (cytosol_0)
   Genes: Pseudogracilibacillus_sp._MAG_01__testmultiplegenomes.RAST.CDS.1081

71. 7-methyl-trans-oct-2-enoyl-ACP:NAD+ oxidoreductase (A-specific) (rxn05440_c0), EC 1.3.1.0
   NADH + H+ + 7-methyl-trans-oct-2-enoyl-ACP -> NAD + 7-methyl-octanoyl-ACP  (cytosol_0)
   Genes: Pseudogracilibacillus_sp._MAG_01__testmultiplegenomes.RAST.CDS.447

72. aldehyde dehydrogenase (aminoacetaldehyde, NAD) (rxn05735_c0)
   H2O + NAD + Aminoacetaldehyde -> NADH + Glycine + 2 H+  (cytosol_0)
   Genes: Pseudogracilibacillus_sp._MAG_01__testmultiplegenomes.RAST.CDS.1515 or Pseudogracilibacillus_sp._MAG_01__testmultiplegenomes.RAST.CDS.1016 or Pseudogracilibacillus_sp._MAG_01__testmultiplegenomes.RAST.CDS.325

73. aminopeptidase (rxn12643_c0), EC 3.4.13.18
   H2O + Ala-Leu -> L-Alanine + L-Leucine  (cytosol_0)
   Genes: Pseudogracilibacillus_sp._MAG_01__testmultiplegenomes.RAST.CDS.960 or Pseudogracilibacillus_sp._MAG_01__testmultiplegenomes.RAST.CDS.1355 or Pseudogracilibacillus_sp._MAG_01__testmultiplegenomes.RAST.CDS.1271

74. CTP pyruvate 2 O phosphotransferase (rxn00411_c0), EC 2.7.1.40
   Pyruvate + CTP -> Phosphoenolpyruvate + H+ + CDP  (cytosol_0)
   Genes: Pseudogracilibacillus_sp._MAG_01__testmultiplegenomes.RAST.CDS.918

75. FACOAL170(anteiso) (rxn05251_c0), EC 6.2.1.3
   ATP + CoA + fa12 -> PPi + AMP + fa12coa  (cytosol_0)
   Genes: Pseudogracilibacillus_sp._MAG_01__testmultiplegenomes.RAST.CDS.1098 or Pseudogracilibacillus_sp._MAG_01__testmultiplegenomes.RAST.CDS.531 or Pseudogracilibacillus_sp._MAG_01__testmultiplegenomes.RAST.CDS.1343 or Pseudogracilibacillus_sp._MAG_01__testmultiplegenomes.RAST.CDS.240 or Pseudogracilibacillus_sp._MAG_01__testmultiplegenomes.RAST.CDS.1471 or Pseudogracilibacillus_sp._MAG_01__testmultiplegenomes.RAST.CDS.105 or Pseudogracilibacillus_sp._MAG_01__testmultiplegenomes.RAST.CDS.532 or Pseudogracilibacillus_sp._MAG_01__testmultiplegenomes.RAST.CDS.594 or Pseudogracilibacillus_sp._MAG_01__testmultiplegenomes.RAST.CDS.1474 or Pseudogracilibacillus_sp._MAG_01__testmultiplegenomes.RAST.CDS.1099

76. Protein biosynthesis (rxn13782_c0)
   -> Protein biosynthesis  (cytosol_0)
   Genes: (Pseudogracilibacillus_sp._MAG_01__testmultiplegenomes.RAST.CDS.528 and Pseudogracilibacillus_sp._MAG_01__testmultiplegenomes.RAST.CDS.345 and Pseudogracilibacillus_sp._MAG_01__testmultiplegenomes.RAST.CDS.518 and Pseudogracilibacillus_sp._MAG_01__testmultiplegenomes.RAST.CDS.232 and Pseudogracilibacillus_sp._MAG_01__testmultiplegenomes.RAST.CDS.970 and Pseudogracilibacillus_sp._MAG_01__testmultiplegenomes.RAST.CDS.1642 and Pseudogracilibacillus_sp._MAG_01__testmultiplegenomes.RAST.CDS.1662 and Pseudogracilibacillus_sp._MAG_01__testmultiplegenomes.RAST.CDS.1665 and Pseudogracilibacillus_sp._MAG_01__testmultiplegenomes.RAST.CDS.436 and Pseudogracilibacillus_sp._MAG_01__testmultiplegenomes.RAST.CDS.1664 and Pseudogracilibacillus_sp._MAG_01__testmultiplegenomes.RAST.CDS.693 and Pseudogracilibacillus_sp._MAG_01__testmultiplegenomes.RAST.CDS.1663 and Pseudogracilibacillus_sp._MAG_01__testmultiplegenomes.RAST.CDS.633 and Pseudogracilibacillus_sp._MAG_01__testmultiplegenomes.RAST.CDS.302 and (Pseudogracilibacillus_sp._MAG_01__testmultiplegenomes.RAST.CDS.1552 or Pseudogracilibacillus_sp._MAG_01__testmultiplegenomes.RAST.CDS.503) and Pseudogracilibacillus_sp._MAG_01__testmultiplegenomes.RAST.CDS.1212 and Pseudogracilibacillus_sp._MAG_01__testmultiplegenomes.RAST.CDS.520 and Pseudogracilibacillus_sp._MAG_01__testmultiplegenomes.RAST.CDS.93 and Pseudogracilibacillus_sp._MAG_01__testmultiplegenomes.RAST.CDS.1213 and Pseudogracilibacillus_sp._MAG_01__testmultiplegenomes.RAST.CDS.529 and Pseudogracilibacillus_sp._MAG_01__testmultiplegenomes.RAST.CDS.353 and Pseudogracilibacillus_sp._MAG_01__testmultiplegenomes.RAST.CDS.1047 and Pseudogracilibacillus_sp._MAG_01__testmultiplegenomes.RAST.CDS.1659 and Pseudogracilibacillus_sp._MAG_01__testmultiplegenomes.RAST.CDS.1666 and Pseudogracilibacillus_sp._MAG_01__testmultiplegenomes.RAST.CDS.1661 and Pseudogracilibacillus_sp._MAG_01__testmultiplegenomes.RAST.CDS.1059 and Pseudogracilibacillus_sp._MAG_01__testmultiplegenomes.RAST.CDS.690 and Pseudogracilibacillus_sp._MAG_01__testmultiplegenomes.RAST.CDS.689 and Pseudogracilibacillus_sp._MAG_01__testmultiplegenomes.RAST.CDS.1170 and Pseudogracilibacillus_sp._MAG_01__testmultiplegenomes.RAST.CDS.1658 and Pseudogracilibacillus_sp._MAG_01__testmultiplegenomes.RAST.CDS.1146 and Pseudogracilibacillus_sp._MAG_01__testmultiplegenomes.RAST.CDS.691 and Pseudogracilibacillus_sp._MAG_01__testmultiplegenomes.RAST.CDS.1293 and Pseudogracilibacillus_sp._MAG_01__testmultiplegenomes.RAST.CDS.692 and (Pseudogracilibacillus_sp._MAG_01__testmultiplegenomes.RAST.CDS.858 or Pseudogracilibacillus_sp._MAG_01__testmultiplegenomes.RAST.CDS.80) and Pseudogracilibacillus_sp._MAG_01__testmultiplegenomes.RAST.CDS.1391 and Pseudogracilibacillus_sp._MAG_01__testmultiplegenomes.RAST.CDS.91 and Pseudogracilibacillus_sp._MAG_01__testmultiplegenomes.RAST.CDS.1657 and Pseudogracilibacillus_sp._MAG_01__testmultiplegenomes.RAST.CDS.1656 and Pseudogracilibacillus_sp._MAG_01__testmultiplegenomes.RAST.CDS.389 and Pseudogracilibacillus_sp._MAG_01__testmultiplegenomes.RAST.CDS.514 and Pseudogracilibacillus_sp._MAG_01__testmultiplegenomes.RAST.CDS.1638 and Pseudogracilibacillus_sp._MAG_01__testmultiplegenomes.RAST.CDS.687 and Pseudogracilibacillus_sp._MAG_01__testmultiplegenomes.RAST.CDS.688 and Pseudogracilibacillus_sp._MAG_01__testmultiplegenomes.RAST.CDS.1259 and Pseudogracilibacillus_sp._MAG_01__testmultiplegenomes.RAST.CDS.125 and Pseudogracilibacillus_sp._MAG_01__testmultiplegenomes.RAST.CDS.535 and Pseudogracilibacillus_sp._MAG_01__testmultiplegenomes.RAST.CDS.519 and Pseudogracilibacillus_sp._MAG_01__testmultiplegenomes.RAST.CDS.1217 and Pseudogracilibacillus_sp._MAG_01__testmultiplegenomes.RAST.CDS.1660 and Pseudogracilibacillus_sp._MAG_01__testmultiplegenomes.RAST.CDS.108 and Pseudogracilibacillus_sp._MAG_01__testmultiplegenomes.RAST.CDS.836 and Pseudogracilibacillus_sp._MAG_01__testmultiplegenomes.RAST.CDS.1168 and Pseudogracilibacillus_sp._MAG_01__testmultiplegenomes.RAST.CDS.513 and (Pseudogracilibacillus_sp._MAG_01__testmultiplegenomes.RAST.CDS.167 or Pseudogracilibacillus_sp._MAG_01__testmultiplegenomes.RAST.CDS.1258) and Pseudogracilibacillus_sp._MAG_01__testmultiplegenomes.RAST.CDS.1622) or Pseudogracilibacillus_sp._MAG_01__testmultiplegenomes.RAST.CDS.1566 or Pseudogracilibacillus_sp._MAG_01__testmultiplegenomes.RAST.CDS.1133 or Pseudogracilibacillus_sp._MAG_01__testmultiplegenomes.RAST.CDS.1214 or Pseudogracilibacillus_sp._MAG_01__testmultiplegenomes.RAST.CDS.1211